Organism: Pseudomonas silesiensis. Proteins placed by automatic annotation (unreviewed entries).

Member: preQ1 synthase (EC 1.7.1.13). Genes: queF (PMA3_08720, A0A191YQT6)
  7-aminomethyl-7-carbaguanine + 2 NADP(+) = 7-cyano-7-carbaguanine + 2 NADPH + 3 H(+) [RHEA:13409]
Member: tRNA-guanosine(34) preQ1 transglycosylase (EC 2.4.2.29). Genes: tgt (PMA3_24295, A0A191YYZ4)
  7-aminomethyl-7-carbaguanine + guanosine(34) in tRNA = 7-aminomethyl-7-carbaguanosine(34) in tRNA + guanine [RHEA:24104]
Member: S-adenosylmethionine:tRNA ribosyltransferase-isomerase (EC 2.4.99.17). Genes: queA (PMA3_24300, A0A191YZD6)
  7-aminomethyl-7-carbaguanosine(34) in tRNA + S-adenosyl-L-methionine = epoxyqueuosine(34) in tRNA + adenine + L-methionine + 2 H(+) [RHEA:32155]
Member: epoxyqueuosine reductase (EC 1.17.99.6). Genes: queG (PMA3_02030, A0A191YM86)
  epoxyqueuosine(34) in tRNA + AH2 = queuosine(34) in tRNA + A + H2O [RHEA:32159]

Pathway: tRNA-queuosine biosynthesis (trna modification) in Pseudomonas silesiensis.
